Terpenoid backbone biosynthesis - Roseburia hominis
KEGG pathway rho00900
Organism: Roseburia hominis (Prokaryotes > Bacteria > Clostridia > Roseburia)
Genes are placed on KEGG's reference pathway by orthology. The organism may not use every step.
Class: Metabolism > Metabolism of terpenoids and polyketides

Terpenoids, also known as isoprenoids, are a large class of natural products consisting of isoprene (C5) units. There are two biosynthetic pathways, the mevalonate pathway and the non-mevalonate pathway or the MEP/DOXP pathway, for the terpenoid building blocks: isopentenyl diphosphate (IPP) and dimethylallyl diphosphate (DMAPP). The action of prenyltransferases then generates higher-order building blocks: geranyl diphosphate (GPP), farsenyl diphosphate (FPP), and geranylgeranyl diphosphate (GGPP), which are the precursors of monoterpenoids (C10), sesquiterpenoids (C15), and diterpenoids (C20), respectively. Condensation of these building blocks gives rise to the precursors of sterols (C30) and carotenoids (C40). The MEP/DOXP pathway is absent in higher animals and fungi, but in green plants the MEP/DOXP and mevalonate pathways co-exist in separate cellular compartments. The MEP/DOXP pathway, operating in the plastids, is responsible for the formation of essential oil monoterpenes and linalyl acetate, some sesquiterpenes, diterpenes, and carotenoids and phytol. The mevalonate pathway, operating in the cytosol, gives rise to triterpenes, sterols, and most sesquiterpenes.

C5 isoprenoid biosynthesis, non-mevalonate pathway (module M00096, partly present):
1. D-Glyceraldehyde 3-phosphate + Pyruvate <=> 1-Deoxy-D-xylulose 5-phosphate. Pyruvate + D-Glyceraldehyde 3-phosphate <=> 1-Deoxy-D-xylulose 5-phosphate + CO2 (R05636, EC 2.2.1.7). Catalysed by 1-deoxy-D-xylulose-5-phosphate synthase: RHOM_08830.
2. 1-Deoxy-D-xylulose 5-phosphate => 2-C-Methyl-D-erythritol 4-phosphate. 2-C-Methyl-D-erythritol 4-phosphate + NADP+ <=> 1-Deoxy-D-xylulose 5-phosphate + NADPH + H+ (R05688, EC 1.1.1.267). Catalysed by 1-deoxy-D-xylulose-5-phosphate reductoisomerase: RHOM_07185.
3. 2-C-Methyl-D-erythritol 4-phosphate => 4-(Cytidine 5'-diphospho)-2-C-methyl-D-erythritol. 2-C-Methyl-D-erythritol 4-phosphate + CTP <=> 4-(Cytidine 5'-diphospho)-2-C-methyl-D-erythritol + Diphosphate (R05633, EC 2.7.7.60). Catalysed by 2-C-methyl-D-erythritol 4-phosphate cytidylyltransferase: RHOM_02900.
4. 4-(Cytidine 5'-diphospho)-2-C-methyl-D-erythritol => 2-Phospho-4-(cytidine 5'-diphospho)-2-C-methyl-D-erythritol. 4-(Cytidine 5'-diphospho)-2-C-methyl-D-erythritol + ATP <=> 2-Phospho-4-(cytidine 5'-diphospho)-2-C-methyl-D-erythritol + ADP (R05634, EC 2.7.1.148). Catalysed by 4-diphosphocytidyl-2-C-methyl-D-erythritol kinase: ipk (RHOM_11795).
5. 2-Phospho-4-(cytidine 5'-diphospho)-2-C-methyl-D-erythritol => 2-C-Methyl-D-erythritol 2,4-cyclodiphosphate. 2-Phospho-4-(cytidine 5'-diphospho)-2-C-methyl-D-erythritol <=> 2-C-Methyl-D-erythritol 2,4-cyclodiphosphate + CMP (R05637, EC 4.6.1.12). Catalysed by 2-C-methyl-D-erythritol 2,4-cyclodiphosphate synthase: RHOM_11215.
6. 2-C-Methyl-D-erythritol 2,4-cyclodiphosphate => 1-Hydroxy-2-methyl-2-butenyl 4-diphosphate. 2-C-Methyl-D-erythritol 2,4-cyclodiphosphate + 2 Reduced ferredoxin <=> 1-Hydroxy-2-methyl-2-butenyl 4-diphosphate + H2O + 2 Oxidized ferredoxin (R08689, EC 1.17.7.1). Catalysed by (E)-4-hydroxy-3-methylbut-2-enyl-diphosphate synthase: RHOM_07195. Alternatively: 1-Hydroxy-2-methyl-2-butenyl 4-diphosphate + H2O + Oxidized flavodoxin <=> 2-C-Methyl-D-erythritol 2,4-cyclodiphosphate + Reduced flavodoxin (R10859, EC 1.17.7.3). Catalysed by (E)-4-hydroxy-3-methylbut-2-enyl-diphosphate synthase: RHOM_07195.
7. 1-Hydroxy-2-methyl-2-butenyl 4-diphosphate => Isopentenyl diphosphate. 1-Hydroxy-2-methyl-2-butenyl 4-diphosphate + 2 Reduced ferredoxin + 2 H+ <=> Isopentenyl diphosphate + 2 Oxidized ferredoxin + H2O (R05884, EC 1.17.7.4). Catalysed by 4-hydroxy-3-methylbut-2-en-1-yl diphosphate reductase: RHOM_08380.
8. Isopentenyl diphosphate <=> Dimethylallyl diphosphate. Reaction R01123. No gene is listed for this step.

C10-C20 isoprenoid biosynthesis, bacteria (module M00364, partly present):
1. Dimethylallyl diphosphate + Isopentenyl diphosphate => Geranyl diphosphate. Dimethylallyl diphosphate + Isopentenyl diphosphate <=> Diphosphate + Geranyl diphosphate (R01658, EC 2.5.1.1). Catalysed by geranylgeranyl diphosphate synthase, type II: RHOM_08835.
2. Geranyl diphosphate + Isopentenyl diphosphate => trans,trans-Farnesyl diphosphate. Geranyl diphosphate + Isopentenyl diphosphate <=> Diphosphate + trans,trans-Farnesyl diphosphate (R02003, EC 2.5.1.10). Catalysed by geranylgeranyl diphosphate synthase, type II: RHOM_08835.
3. trans,trans-Farnesyl diphosphate + Isopentenyl diphosphate => Geranylgeranyl diphosphate. trans,trans-Farnesyl diphosphate + Isopentenyl diphosphate <=> Diphosphate + Geranylgeranyl diphosphate (R02061, EC 2.5.1.29). Catalysed by geranylgeranyl diphosphate synthase, type II: RHOM_08835.

Further reactions:
Acetyl-CoA <=> Acetoacetyl-CoA. 2 Acetyl-CoA <=> CoA + Acetoacetyl-CoA (R00238, EC 2.3.1.9). Catalysed by acetyl-CoA C-acetyltransferase: RHOM_02765.
1-Hydroxy-2-methyl-2-butenyl 4-diphosphate => Dimethylallyl diphosphate. Dimethylallyl diphosphate + 2 Oxidized ferredoxin + H2O <=> 1-Hydroxy-2-methyl-2-butenyl 4-diphosphate + 2 Reduced ferredoxin + 2 H+ (R08210, EC 1.17.7.4). Catalysed by 4-hydroxy-3-methylbut-2-en-1-yl diphosphate reductase: RHOM_08380.
trans,trans-Farnesyl diphosphate => di-trans,poly-cis-Undecaprenyl diphosphate. trans,trans-Farnesyl diphosphate + 8 Isopentenyl diphosphate <=> di-trans,poly-cis-Undecaprenyl diphosphate + 8 Diphosphate (R06447, EC 2.5.1.31). Catalysed by undecaprenyl diphosphate synthase: RHOM_07175.
